Propanoate degradation in Mycolicibacterium doricum

Class: Organic acid metabolism. Proteins placed by automatic annotation (unreviewed entries).

Member: aconitate hydratase (EC 4.2.1.3); 2-methylisocitrate dehydratase (EC 4.2.1.99). Genes: acnA (AWC01_12895, A0A1X1T4I5)
  citrate = D-threo-isocitrate [RHEA:10336]
  (2S,3R)-3-hydroxybutane-1,2,3-tricarboxylate = 2-methyl-cis-aconitate + H2O [RHEA:17941]
Member: 2-methylisocitrate dehydratase (EC 4.2.1.99). Genes: leuC (AWC01_05805, A0A1X1TFU4)
  (2S,3R)-3-hydroxybutane-1,2,3-tricarboxylate = 2-methyl-cis-aconitate + H2O [RHEA:17941]
